Organism: Daucus carota
Source: MapMan bin assignment (PLAZA 5.0)

Subunit 1 (1):
DCAR_016740

Subunit 2 (1):
DCAR_004076

MapMan bin: RNA biosynthesis > DNA-dependent RNA polymerase (Pol) complexes > Pol II catalytic components
Identifier: 15.1.2
Parent bin: RNA biosynthesis > DNA-dependent RNA polymerase (Pol) complexes
Child terms with annotated genes: RNA biosynthesis > DNA-dependent RNA polymerase (Pol) complexes > Pol II catalytic components > subunit 1 (1); RNA biosynthesis > DNA-dependent RNA polymerase (Pol) complexes > Pol II catalytic components > subunit 2 (1)
